Trans-cinnamate biosynthesis in Trifolium subterraneum

Class: Phenylpropanoid metabolism. Proteins placed by automatic annotation (unreviewed entries).

Sub-pathway: trans-cinnamate from L-phenylalanine
Step 1 of 1: phenylalanine ammonia-lyase (EC 4.3.1.24); phenylalanine/tyrosine ammonia-lyase (EC 4.3.1.25). Genes: TSUD_255000 (A0A2Z6LKD1), TSUD_337760 (A0A2Z6LP97), TSUD_337780 (A0A2Z6LQ60), TSUD_337800 (A0A2Z6LT12), TSUD_337790 (A0A2Z6MVD6), TSUD_397990 (A0A2Z6NY05)
  L-phenylalanine = (E)-cinnamate + NH4(+) [RHEA:21384]
